Fructose and mannose metabolism - Thermobaculum terrenum
KEGG pathway ttr00051
Organism: Thermobaculum terrenum (Prokaryotes > Bacteria > Chloroflexota > Thermobaculum)
Genes are placed on KEGG's reference pathway by orthology. The organism may not use every step.
Class: Metabolism > Carbohydrate metabolism

GDP-D-Rha biosynthesis, GDP-Man => GDP-D-Rha (module M01018, complete in this genome):
1) GDP-mannose => GDP-4-dehydro-6-deoxy-D-mannose. GDP-mannose <=> GDP-4-dehydro-6-deoxy-D-mannose + H2O (R00888, EC 4.2.1.47). Catalysed by GDPmannose 4,6-dehydratase: Tter_1711.
2) GDP-4-dehydro-6-deoxy-D-mannose <=> GDP-6-deoxy-D-mannose. GDP-6-deoxy-D-mannose + NAD+ <=> GDP-4-dehydro-6-deoxy-D-mannose + NADH + H+ (R03397, EC 1.1.1.281). Catalysed by GDP-4-dehydro-6-deoxy-D-mannose reductase: Tter_1710. Alternatively: GDP-6-deoxy-D-mannose + NADP+ <=> GDP-4-dehydro-6-deoxy-D-mannose + NADPH + H+ (R03399, EC 1.1.1.281). Catalysed by GDP-4-dehydro-6-deoxy-D-mannose reductase: Tter_1710.

GDP-Man biosynthesis, Fru-6P => GDP-Man (module M01000, partly present):
1) D-Fructose 6-phosphate <=> D-Mannose 6-phosphate. D-Mannose 6-phosphate <=> D-Fructose 6-phosphate (R00772, EC 5.3.1.8). Catalysed by mannose-6-phosphate isomerase: Tter_0465.
2) D-Mannose 6-phosphate <=> D-Mannose 1-phosphate. Reaction R01818. No gene is listed for this step.
3) D-Mannose 1-phosphate => GDP-mannose. GTP + D-Mannose 1-phosphate <=> Diphosphate + GDP-mannose (R00885, EC 2.7.7.13). Catalysed by mannose-1-phosphate guanylyltransferase: Tter_0486.

Further reactions:
D-Fructose => D-Fructose 6-phosphate. ATP + D-Fructose <=> ADP + D-Fructose 6-phosphate (R00760, EC 2.7.1.4). Catalysed by fructokinase: Tter_0164.
D-Fructose 6-phosphate => D-Fructose 1,6-bisphosphate. ATP + D-Fructose 6-phosphate <=> ADP + D-Fructose 1,6-bisphosphate (R00756, EC 2.7.1.11). Catalysed by ATP-dependent phosphofructokinase / diphosphate-dependent phosphofructokinase: Tter_0679, Tter_1794.
D-Fructose 6-phosphate <=> D-Fructose 1,6-bisphosphate. Diphosphate + D-Fructose 6-phosphate <=> Orthophosphate + D-Fructose 1,6-bisphosphate (R00764, EC 2.7.1.90). Catalysed by ATP-dependent phosphofructokinase / diphosphate-dependent phosphofructokinase: Tter_0679, Tter_1794.
D-Fructose 1,6-bisphosphate <=> D-Glyceraldehyde 3-phosphate. D-Fructose 1,6-bisphosphate <=> Glycerone phosphate + D-Glyceraldehyde 3-phosphate (R01068, EC 4.1.2.13). Catalysed by fructose-bisphosphate aldolase, class I: Tter_2456.
D-Glyceraldehyde 3-phosphate <=> Glycerone phosphate (R01015, EC 5.3.1.1). Catalysed by triosephosphate isomerase (TIM): Tter_0915.
D-Fructose 1-phosphate <=> Glycerone phosphate + D-Glyceraldehyde (R02568, EC 4.1.2.13). Catalysed by fructose-bisphosphate aldolase, class I: Tter_2456.
1,4-beta-D-Mannan => D-Mannose. 1,4-beta-D-Mannan + (n-1) H2O <=> n D-Mannose (R01332, EC 3.2.1.78). Catalysed by mannan endo-1,4-beta-mannosidase: Tter_2698.
L-Rhamnose <=> L-Rhamnulose (R02437, EC 5.3.1.14). Catalysed by L-rhamnose isomerase / sugar isomerase: Tter_2253.
L-Rhamnulose => L-Rhamnulose 1-phosphate. ATP + L-Rhamnulose <=> ADP + L-Rhamnulose 1-phosphate (R03014, EC 2.7.1.5). Catalysed by rhamnulokinase: Tter_2252.
L-Rhamnonate => 2-Dehydro-3-deoxy-L-rhamnonate. L-Rhamnonate <=> 2-Dehydro-3-deoxy-L-rhamnonate + H2O (R03774, EC 4.2.1.90). Catalysed by L-rhamnonate dehydratase: Tter_2518.
D-Sorbitol <=> D-Fructose. D-Sorbitol + NAD+ <=> D-Fructose + NADH + H+ (R00875, EC 1.1.1.14). Catalysed by L-iditol 2-dehydrogenase: Tter_2056, Tter_2272.
alpha-D-Glucose <=> D-Fructose (R00878, EC 5.3.1.5). Catalysed by xylose isomerase: Tter_0987.
D-Allose 6-phosphate <=> D-Allulose 6-phosphate (R09030, EC 5.3.1.6). Catalysed by ribose 5-phosphate isomerase B: Tter_2482.
L-Fucose => L-Fucono-1,5-lactone. L-Fucose + NAD+ <=> L-Fucono-1,5-lactone + NADH + H+ (R08926, EC 1.1.1.122). Catalysed by D-threo-aldose 1-dehydrogenase: Tter_0272.
L-Fuconate => 2-Dehydro-3-deoxy-L-fuconate. L-Fuconate <=> 2-Dehydro-3-deoxy-L-fuconate + H2O (R03688, EC 4.2.1.68). Catalysed by L-fuconate dehydratase: Tter_0267.

Modules complete in this genome:
GDP-D-Rha biosynthesis, GDP-Man => GDP-D-Rha (M01018)
